Brevinema_sp__MAG_01__testmultiplegenomes_RAST_fbamodel_SEED_model (TheMEMOLab/SalmonMicrobialGenomeAtlas_SMGA): Alanine, aspartate and glutamate metabolism
Organism: Brevinema sp.
3 reactions and 4 genes.
The model file names no subsystems; reactions are grouped by the subsystem or pathway that their identifiers have in BiGG, VMH, KEGG or MetaCyc, so a group may be only a fragment of its pathway.

- ATP + NH3 + L-Aspartate => PPi + AMP + 2 H+ + L-Asparagine in the cytosol_0. L-Aspartate:ammonia ligase (AMP-forming) (EC 6.3.1.1, 6.3.5.4), encoded by Brevinema_sp._MAG_01__testmultiplegenomes.RAST.CDS.291.
- H2O + L-Glutamine => NH3 + L-Glutamate in the cytosol_0. L-Glutamine amidohydrolase (EC 3.5.1.2, 3.5.1.38, 6.3.5.4), encoded by Brevinema_sp._MAG_01__testmultiplegenomes.RAST.CDS.490 or Brevinema_sp._MAG_01__testmultiplegenomes.RAST.CDS.489.
- 2-Oxoglutarate + L-Aspartate <=> L-Glutamate + Oxaloacetate in the cytosol_0. L-Aspartate:2-oxoglutarate aminotransferase (EC 2.6.1.1), encoded by Brevinema_sp._MAG_01__testmultiplegenomes.RAST.CDS.849.